Generation of superoxide radicals

Organism: Hordeum vulgare
Source: Plant Reactome R-HVU-9607185

Inferred computationally, by protein orthology, from the curated rice pathway; names of forms and residue numbers follow that pathway's proteins.

Parent pathway: Reactive oxygen species (ROS) homeostasis

Steps (the source gives no order):

Step 1: RBOH generate superoxide from oxygen in plastid
Reaction: NADPH [plastid stroma] + 2 O2 [plastid] -> H+ [plastid stroma] + NADP+ [plastid stroma] + 2 O2.- [chloroplast]
Enzyme or catalyst: RBOH / NADPH oxidase [chloroplast thylakoid membrane], superoxide-generating NAD(P)H oxidase activity (EC 1.6.3)
Where:
  O2.- = superoxide
  RBOH / NADPH oxidase = any of RBOHE, RBOHF
Leads on, in another pathway, to: Superoxide dismutase plastid (in Removal of superoxide radicals)

Step 2: RBOHs generate superoxide from oxygen during respiration in the mitochondria
Reaction: NADPH + 2 O2 -> H+ + NADP+ + 2 O2.-
Location: mitochondrial matrix
Enzyme or catalyst: RBOH / NADPH oxidases [mitochondrion], superoxide-generating NAD(P)H oxidase activity (EC 1.6.3)
Where:
  RBOH / NADPH oxidases = any of LOC123444346, LOC123448912, LOC123397563
Leads on, in another pathway, to: Superoxide dismutase mt (in Removal of superoxide radicals)

Step 3: RBOHs generate superoxide from oxygen in plasma membrane
Reaction: O2 + NADPH -> NADP+ + H+ + O2.-
Location: cytosol
Enzyme or catalyst: LOC123397991 [plasma membrane], superoxide-generating NAD(P)H oxidase activity (EC 1.6.3)
Leads on, in another pathway, to: Superoxide dismutase cytosol (in Removal of superoxide radicals)

Step 4: Phosphorylation of RBOHH
Reaction: ATP [cytosol] + LOC123397991 [plasma membrane] -> ADP [cytosol] + phospho-HORVU.MOREX.r3.5HG0444960 (LOC123397991) [plasma membrane]
Enzyme or catalyst: CPK 5/13 [cytosol], obsolete calcium-dependent protein kinase activity
Where:
  phospho-HORVU.MOREX.r3.5HG0444960 (LOC123397991): with phosphorylated residue
  CPK 5/13 = any of CPK13, CPK5

Step 5: peroxidase (ROS generating) activity in extracellular matrix
Reaction: 2 H2O + 2 phenoxyl radical of a phenolic donor -> H2O2 + 2 phenolic donor
Location: extracellular region
Where:
  phenoxyl radical of a phenolic donor = phenolic radical donor
Leads on, in another pathway, to: peroxidase (oxidase) activity in extracellular matrix (in Removal of superoxide radicals)

Step 6: Expression of peroxidases
Outputs: Class III peroxidase
Location: extracellular region
Activated by: EGT2TF complex [nucleoplasm]
Where:
  Class III peroxidase = any of LOC123410945, OsPRX95 (LOC123410648)
  EGT2TF complex = complex of 8 LOC123396020

Participating genes (7): LOC123396020, LOC123397563, LOC123397991, LOC123410648, LOC123410945, LOC123444346, LOC123448912
Oryza sativa Japonica Group genes: CPK13, CPK5, RBOHE, RBOHF